Organism: Brevibacillus laterosporus. Proteins placed by automatic annotation (unreviewed entries).

Sub-pathway: formate from pyruvate
Step 1 of 1: formate C-acetyltransferase (EC 2.3.1.54). Genes: pflB (EEL30_11480, A0A502I826)
  formate + acetyl-CoA = pyruvate + CoA [RHEA:11844]

Pathway: pyruvate fermentation (fermentation) in Brevibacillus laterosporus.
